Heme O biosynthesis in Rouxiella badensis

Class: Porphyrin-containing compound metabolism. Proteins placed by automatic annotation (unreviewed entries).

Sub-pathway: heme O from protoheme
Step 1 of 1: heme o synthase (EC 2.5.1.141). Genes: cyoE (BS640_03835, A0A1X0WJB3)
  heme b + (2E,6E)-farnesyl diphosphate + H2O = Fe(II)-heme o + diphosphate [RHEA:28070]
